Organism: Micromonospora zingiberis. Proteins placed by automatic annotation (unreviewed entries).

Sub-pathway: L-homocysteine from S-adenosyl-L-homocysteine
Step 1 of 1: adenosylhomocysteinase (EC 3.13.2.1). Genes: ahcY (E0H26_03610, A0A4R0GQ18), ahcY (E0H26_05270, A0A4R0GQR5)
  S-adenosyl-L-homocysteine + H2O = L-homocysteine + adenosine [RHEA:21708]

Pathway: L-homocysteine biosynthesis (amino-acid biosynthesis) in Micromonospora zingiberis.
